Organism: Paracoccus sanguinis. Proteins placed by automatic annotation (unreviewed entries).

Sub-pathway: phosphatidylglycerol from CDP-diacylglycerol
Step 2 of 2: phosphatidylglycerophosphatase (EC 3.1.3.27). Genes: SAMN05444276_103107 (A0A1H2ZL75)
  a 1,2-diacyl-sn-glycero-3-phospho-(1'-sn-glycero-3'-phosphate) + H2O = a 1,2-diacyl-sn-glycero-3-phospho-(1'-sn-glycerol) + phosphate [RHEA:33751]

Pathway: phosphatidylglycerol biosynthesis (phospholipid metabolism) in Paracoccus sanguinis.
